# Small cell lung cancer - Macaca thibetana thibetana (Pere David's macaque)
KEGG pathway mthb05222
Organism: Macaca thibetana thibetana (Pere David's macaque) (Eukaryotes > Animals > Mammals > Primates)
Derived from the reference map by orthology, which does not show that the pathway is active here.
Class: Human Diseases > Cancer: specific types

Interactions and regulation (reference wiring, genes placed by orthology)
Retinoate/9-cis-Retinoic acid has lost its interaction with the complex of RXRA/RXRB/RXRG + RARB.
BCL2 inhibits BAX.
TP53 has lost its interaction with CDKN1A, GADD45G/GADD45A/GADD45B, BAX, BAK1, DDB2 and POLK.
126932751 [CYC] group (126932751 [CYC], 126936610 [CYC], 126937973 [CYC], 126941401 [CYC], 126942126 [CYC], 126944405 [CYC], 126947125 [CYC], 126949081 [CYC], 126951393 [CYC], 126952962 [CYC], 126961774 [CYC]) has lost its interaction with CASP9.
CASP9 has lost its interaction with CASP3.
APAF1 has lost its interaction with CASP9.
E2F1/E2F2/E2F3 dissociates from RB1.
The complex of MAX + MYC induces expression of the complex of CDK4/CDK6 + CCND1 and CKS1B group (CKS1B, CKS2, 126934933 [CKS1], 126940472 [CKS1], 126941134 [CKS1], 126943414 [CKS1]).
The complex of MAX + MYC inhibits ZBTB17.
ZBTB17 induces expression of CDKN2B.
CDKN2B inhibits the complex of CDK4/CDK6 + CCND1.
The complex of CDK4/CDK6 + CCND1 phosphorylates RB1.
CKS1B group activates SKP2.
SKP2 inhibits CDKN1B.
CDKN1B inhibits the complex of CCNE1/CCNE2 + CDK2.
The complex of CCNE1/CCNE2 + CDK2 phosphorylates RB1.
LAMC1 group (LAMC1, LAMB1, LAMA1, LAMA2, FN1, COL4A4, COL4A3, COL4A1, COL4A2, COL4A6, COL4A5, LAMA5, LAMA3, LAMA4, LAMB2, LAMB3, LAMB4, LAMC2, LAMC3) activates the complex of ITGB1 + ITGA2B group (ITGA2B, ITGA2, ITGA3, ITGA6, ITGAV).
The complex of ITGB1 + ITGA2B group activates PTK2.
PTK2 activates PIK3CA group (PIK3CA, PIK3CB, PIK3CD, PIK3R2, PIK3R1, PIK3R3).
PIK3CA group is linked to AKT2/AKT3/AKT1 via Phosphatidylinositol-3,4,5-trisphosphate.
AKT2/AKT3/AKT1 activates CHUK/IKBKB/IKBKG by phosphorylation.
CHUK/IKBKB/IKBKG phosphorylates NFKBIA.
NFKBIA dissociates from NFKB1/RELA.
NFKB1/RELA induces expression of CCND1, BIRC2 group (BIRC2, BIRC3, XIAP, BIRC7), BCL2L1, TRAF1 group (TRAF1, TRAF2, TRAF3, TRAF6, TRAF4, TRAF5, 126956100 [TRAF4]), PTGS2 and NOS2.
PTEN has lost its interaction with Phosphatidylinositol-3,4,5-trisphosphate.

Genes
PIK3CA (126947557): phosphatidylinositol 4,5-bisphosphate 3-kinase catalytic subunit alpha isoform [K00922; EC 2.7.1.153]
PIK3CB (126948170): phosphatidylinositol 4,5-bisphosphate 3-kinase catalytic subunit beta isoform [K00922; EC 2.7.1.153]
PIK3CD (126952893): phosphatidylinositol 4,5-bisphosphate 3-kinase catalytic subunit delta isoform isoform X1 [K00922; EC 2.7.1.153]
PTEN (126963336): phosphatidylinositol 3,4,5-trisphosphate 3-phosphatase and dual-specificity protein phosphatase PTEN isoform X1 [K01110; EC 3.1.3.16, 3.1.3.48, 3.1.3.67]
FHIT (126948839): bis(5'-adenosyl)-triphosphatase isoform X1 [K01522; EC 3.6.1.29]
APAF1 (126931282): apoptotic protease-activating factor [K02084]
CDK4 (126930400): cyclin-dependent kinase 4 [K02089; EC 2.7.11.22]
CDK6 (126951304): cyclin-dependent kinase 6 [K02091; EC 2.7.11.22]
BAX (126943600): apoptosis regulator BAX isoform X1 [K02159]
BCL2 (126941201): apoptosis regulator Bcl-2 [K02161]
CASP3 (126954341): caspase-3 [K02187; EC 3.4.22.56]
CDK2 (126931216): cyclin-dependent kinase 2 isoform X1 [K02206; EC 2.7.11.22]
126934933: cyclin-dependent kinases regulatory subunit 1-like [K02219]
CKS1B (126935238): cyclin-dependent kinases regulatory subunit 1 [K02219]
CKS2 (126937672): cyclin-dependent kinases regulatory subunit 2 [K02219]
126940472: cyclin-dependent kinases regulatory subunit 1-like [K02219]
126941134: cyclin-dependent kinases regulatory subunit 1-like [K02219]
126943414: cyclin-dependent kinases regulatory subunit 1 [K02219]
NFKB1 (126955390): nuclear factor NF-kappa-B p105 subunit [K02580]
PIK3R2 (126942202): phosphatidylinositol 3-kinase regulatory subunit beta isoform X1 [K02649]
PIK3R1 (126956531): phosphatidylinositol 3-kinase regulatory subunit alpha isoform X1 [K02649]
PIK3R3 (126961422): phosphatidylinositol 3-kinase regulatory subunit gamma isoform X1 [K02649]
TRAF1 (126936852): TNF receptor-associated factor 1 [K03172]
TRAF2 (126936973): TNF receptor-associated factor 2 [K03173; EC 2.3.2.27]
TRAF3 (126959960): TNF receptor-associated factor 3 [K03174]
TRAF6 (126936615): TNF receptor-associated factor 6 [K03175; EC 2.3.2.27]
POLK (126957066): DNA polymerase kappa [K03511; EC 2.7.7.7]
SKP2 (126957088): F-box and leucine-rich repeat protein 1 (S-phase kinase-associated protein 2) [K03875]
MYC (126960612): Myc proto-oncogene protein [K04377]
CASP9 (126929188): LOW QUALITY PROTEIN: caspase-9 [K04399; EC 3.4.22.62]
GADD45G (126937334): growth arrest and DNA damage-inducible protein GADD45 gamma [K04402]
GADD45A (126939469): growth arrest and DNA damage-inducible protein GADD45 alpha [K04402]
GADD45B (126942832): growth arrest and DNA damage-inducible protein GADD45 beta [K04402]
TP53 (126939707): cellular tumor antigen p53 isoform X1 [K04451]
MAX (126959765): protein max isoform X1 [K04453]
AKT2 (126942032): RAC serine/threonine-protein kinase [K04456; EC 2.7.11.1]
AKT3 (126943096): RAC serine/threonine-protein kinase [K04456; EC 2.7.11.1]
AKT1 (126959416): RAC serine/threonine-protein kinase [K04456; EC 2.7.11.1]
CHUK (126963067): inhibitor of nuclear factor kappa-B kinase subunit alpha [K04467; EC 2.7.11.10]
CCND1 (126935963): G1/S-specific cyclin-D1 [K04503]
BCL2L1 (126964283): bcl-2-like protein 1 isoform X1 [K04570]
CDKN2B (126937616): cyclin-dependent kinase inhibitor 2B [K04685]
XIAP (126946702): E3 ubiquitin-protein ligase XIAP [K04725; EC 2.3.2.27]
NFKBIA (126959170): NF-kappa-B inhibitor alpha [K04734]
RELA (126935358): transcription factor p65 [K04735]
LAMC1 (126950143): laminin, gamma 1 [K05635]
LAMB1 (126951221): laminin, beta 1 [K05636]
LAMA1 (126940995): laminin, alpha 1/2 [K05637]
LAMA2 (126953024): laminin, alpha 1/2 [K05637]
FN1 (126932417): fibronectin isoform X1 [K05717]
ITGB1 (126962945): integrin beta-1 isoform X1 [K05719]
PTK2 (126961367): focal adhesion kinase 1 isoform X1 [K05725; EC 2.7.10.2]
COL4A4 (126932884): collagen type IV alpha [K06237]
COL4A3 (126932960): collagen type IV alpha [K06237]
COL4A1 (126940592): collagen type IV alpha [K06237]
COL4A2 (126940593): collagen type IV alpha [K06237]
COL4A6 (126946614): collagen type IV alpha [K06237]
COL4A5 (126946615): collagen type IV alpha [K06237]
LAMA5 (126929064): laminin, alpha 3/5 [K06240]
LAMA3 (126941333): laminin, alpha 3/5 [K06240]
LAMA4 (126953585): laminin, alpha 4 [K06241]
LAMB2 (126948619): laminin, beta 2 [K06243]
LAMB3 (126949026): laminin, beta 3 [K06244]
LAMB4 (126951219): laminin, beta 4 [K06245]
LAMC2 (126940264): laminin, gamma 2 [K06246]
LAMC3 (126936881): laminin, gamma 3 [K06247]
ITGA2B (126938666): integrin alpha-IIb [K06476]
ITGA2 (126956842): integrin alpha-2 [K06481]
ITGA3 (126939866): integrin alpha-3 isoform X1 [K06482]
ITGA6 (126932479): integrin alpha-6 isoform X1 [K06485]
ITGAV (126933042): integrin alpha-V isoform X1 [K06487]
RB1 (126940411): retinoblastoma-associated protein isoform X1 [K06618]
E2F3 (126953853): transcription factor E2F3 isoform X1 [K06620]
CDKN1B (126930782): cyclin-dependent kinase inhibitor 1B [K06624]
CDKN1A (126952813): cyclin-dependent kinase inhibitor 1A [K06625]
CCNE1 (126943618): G1/S-specific cyclin-E1 [K06626]
CCNE2 (126960826): G1/S-specific cyclin-E2 isoform X1 [K06626]
IKBKB (126960750): inhibitor of nuclear factor kappa-B kinase subunit beta [K07209; EC 2.7.11.10]
IKBKG (126945470): inhibitor of nuclear factor kappa-B kinase subunit gamma [K07210]
RXRA (126936987): retinoid X receptor alpha [K08524]
RXRB (126952745): retinoid X receptor beta [K08525]
RXRG (126941840): retinoid X receptor gamma [K08526]
RARB (126948091): retinoic acid receptor beta isoform X1 [K08528]
126932751: cytochrome c [K08738]
126936610: cytochrome c [K08738]
126937973: cytochrome c [K08738]
126941401: cytochrome c [K08738]
126942126: cytochrome c [K08738]
126944405: cytochrome c [K08738]
126947125: cytochrome c [K08738]
126949081: cytochrome c [K08738]
126951393: cytochrome c [K08738]
126952962: cytochrome c [K08738]
126961774: cytochrome c [K08738]
E2F2 (126955302): transcription factor E2F2 [K09389]
TRAF4 (126938725): TNF receptor-associated factor 4 isoform X1 [K09848]
126956100: TNF receptor-associated factor 4-like [K09848]
TRAF5 (126948771): TNF receptor-associated factor 5 isoform X1 [K09849]
DDB2 (126936385): DNA damage-binding protein 2 [K10140]
ZBTB17 (126953902): zinc finger and BTB domain-containing protein 17 [K10500]
PTGS2 (126950108): prostaglandin-endoperoxide synthase 2 [K11987; EC 1.14.99.1]
NOS2 (126938749): nitric-oxide synthase, inducible [K13241; EC 1.14.13.39]
BAK1 (126952802): bcl-2 homologous antagonist/killer [K14021]
BIRC2 (126936001): baculoviral IAP repeat-containing protein 2 [K16060]
BIRC3 (126936002): baculoviral IAP repeat-containing protein 3 [K16060]
BIRC7 (126929820): baculoviral IAP repeat-containing protein 7 isoform X1 [K16061]
E2F1 (126964352): transcription factor E2F1 [K17454]
